Nucleotide metabolism > deoxynucleotides > biosynthesis > ribonucleoside-diphosphate reductase heterodimer
Oryza brachyantha, MapMan bin assignment (PLAZA 5.0)

Identifier: 6.3.1.1
Parent bin: Nucleotide metabolism > deoxynucleotides > biosynthesis
Child terms with annotated genes: Nucleotide metabolism > deoxynucleotides > biosynthesis > ribonucleoside-diphosphate reductase heterodimer > large subunit (2); Nucleotide metabolism > deoxynucleotides > biosynthesis > ribonucleoside-diphosphate reductase heterodimer > small subunit (2)

Nucleotide metabolism > deoxynucleotides > biosynthesis > ribonucleoside-diphosphate reductase heterodimer > large subunit (2):
OB02G43090, OB06G14290

Nucleotide metabolism > deoxynucleotides > biosynthesis > ribonucleoside-diphosphate reductase heterodimer > small subunit (2):
- LOC102712731 (ribonucleoside-diphosphate reductase small chain)
- OB06G11620
